Chloroalkane and chloroalkene degradation in Eremothecium cymbalariae (strain CBS 270.75 / DBVPG 7215 / KCTC 17166 / NRRL Y-17582)
Subsystem of Path2Models BMID000000142417, a genome-scale metabolic model of Eremothecium cymbalariae (strain CBS 270.75 / DBVPG 7215 / KCTC 17166 / NRRL Y-17582). It holds 5 reactions and 4 genes.
The model assigns no subsystems; reactions are grouped by the KEGG pathway of their KEGG reaction, so a group may be only a fragment of its pathway. Arrows are two-way because the pipeline did not curate directions.

1. trans-3-Chloro-2-propene-1-ol:NAD+ oxidoreductase (MNXR15972_i), EC 1.1.1.1
   H(+) + NADH(2-) + trans-3-Chloroallyl aldehyde ⇌ 3-chloroprop-2-en-1-ol + NAD(+)  (intracellular)
   Genes: SFA1 [Ecym_4723] or Ecym_5331 or ADH3 [Ecym_7391]

2. cis-3-chloro-2-propene-1-ol:NAD+ oxidoreductase (MNXR15973_i), EC 1.1.1.1
   H(+) + NADH(2-) + cis-3-Chloroallyl aldehyde ⇌ cis-3-chloroprop-2-en-1-ol + NAD(+)  (intracellular)
   Genes: SFA1 [Ecym_4723] or Ecym_5331 or ADH3 [Ecym_7391]

3. Chloroacetaldehyde:NAD+ oxidoreductase (MNXR16009_i), EC 1.2.1.-, 1.2.1.3
   2 H(+) + NADH(2-) + chloroacetate ⇌ chloroacetaldehyde + H2O + NAD(+)  (intracellular)
   Genes: ALD4 [Ecym_5004]

4. R05237 (MNXR15975_i), EC 1.2.1.3
   H2O + trans-3-Chloroallyl aldehyde ⇌ 2 H(+) + 3-chloroacrylate  (intracellular)
   Genes: ALD4 [Ecym_5004]

5. R05238 (MNXR59811_i), EC 1.2.1.3
   H2O + cis-3-Chloroallyl aldehyde ⇌ 2 H(+) + cis-3-Chloroacrylic acid  (intracellular)
   Genes: ALD4 [Ecym_5004]